A KEGG organism pathway
Organism: Penicillium psychrofluorescens (Eukaryotes > Fungi > Ascomycetes > Eurotiomycetes)
The steps and any description are KEGG's general ones. This genome's genes are matched to them by orthology.
Only part of this genome's gene assignments is listed here.

## Reaction sequence 1 (genes listed for only part of it)
1) 1-Phosphatidyl-D-myo-inositol => 1-Phosphatidyl-1D-myo-inositol 4-phosphate. ATP + 1-Phosphatidyl-D-myo-inositol <=> ADP + 1-Phosphatidyl-1D-myo-inositol 4-phosphate (R03361, EC 2.7.1.67). Catalysed by phosphatidylinositol 4-kinase A: stt4 (300787544).
2) 1-Phosphatidyl-1D-myo-inositol 4-phosphate => 1-Phosphatidyl-D-myo-inositol 4,5-bisphosphate. ATP + 1-Phosphatidyl-1D-myo-inositol 4-phosphate <=> ADP + 1-Phosphatidyl-D-myo-inositol 4,5-bisphosphate (R03469, EC 2.7.1.68). Catalysed by 1-phosphatidylinositol-4-phosphate 5-kinase: PFLUO_LOCUS752 (300793696).
3) 1-Phosphatidyl-D-myo-inositol 4,5-bisphosphate => D-myo-Inositol 1,4,5-trisphosphate. 1-Phosphatidyl-D-myo-inositol 4,5-bisphosphate + H2O <=> D-myo-Inositol 1,4,5-trisphosphate + 1,2-Diacyl-sn-glycerol (R03435, EC 3.1.4.11). Catalysed by phosphatidylinositol phospholipase C, delta: PFLUO_LOCUS5994 (300792000).
4) D-myo-Inositol 1,4,5-trisphosphate => 1D-myo-Inositol 1,3,4,5-tetrakisphosphate. Reaction R03433.

## Further reactions
  1D-myo-Inositol 3-phosphate => myo-Inositol. 1D-myo-Inositol 3-phosphate + H2O <=> myo-Inositol + Orthophosphate (R01187, EC 3.1.3.25). Catalysed by myo-inositol-1(or 4)-monophosphatase: PFLUO_LOCUS5232 (300791155), PFLUO_LOCUS854 (300794829).
  1D-myo-Inositol 1,3,4,6-tetrakisphosphate => 1D-myo-Inositol 1,3,4,5,6-pentakisphosphate. ATP + 1D-myo-Inositol 1,3,4,6-tetrakisphosphate <=> ADP + 1D-myo-Inositol 1,3,4,5,6-pentakisphosphate (R03478, EC 2.7.1.140). Catalysed by inositol-polyphosphate multikinase: PFLUO_LOCUS5206 (300791126).
  1D-myo-Inositol 1,3,4,5,6-pentakisphosphate => Phytic acid. Phytic acid + ADP <=> 1D-myo-Inositol 1,3,4,5,6-pentakisphosphate + ATP (R05202, EC 2.7.1.158). Catalysed by inositol-pentakisphosphate 2-kinase: PFLUO_LOCUS4638 (300790495).
  1-Phosphatidyl-D-myo-inositol => Inositol 1-phosphate. 1-Phosphatidyl-D-myo-inositol + H2O <=> Inositol 1-phosphate + 1,2-Diacyl-sn-glycerol (R03332, EC 3.1.4.11, 3.1.4.3, 4.6.1.13). Catalysed by phospholipase C: PFLUO_LOCUS1094 (300786558), PFLUO_LOCUS596 (300791962), PFLUO_LOCUS9594 (300796000); 1-phosphatidylinositol phosphodiesterase: PFLUO_LOCUS8948 (300795282); phosphatidylinositol phospholipase C, delta: PFLUO_LOCUS5994.
  Inositol 1-phosphate => myo-Inositol. Inositol 1-phosphate + H2O <=> myo-Inositol + Orthophosphate (R01185, EC 3.1.3.25). Catalysed by myo-inositol-1(or 4)-monophosphatase: PFLUO_LOCUS5232, PFLUO_LOCUS854.
  myo-Inositol <=> 2,4,6/3,5-Pentahydroxycyclohexanone. myo-Inositol + NAD+ <=> 2,4,6/3,5-Pentahydroxycyclohexanone + NADH + H+ (R01183, EC 1.1.1.18). Catalysed by myo-inositol 2-dehydrogenase / D-chiro-inositol 1-dehydrogenase: PFLUO_LOCUS3808 (300789573).
  3-Oxopropanoate => Acetyl-CoA. 3-Oxopropanoate + CoA + NAD+ <=> Acetyl-CoA + CO2 + NADH + H+ (R00705, EC 1.2.1.18, 1.2.1.27). Catalysed by malonate-semialdehyde dehydrogenase (acetylating) / methylmalonate-semialdehyde dehydrogenase: PFLUO_LOCUS8852 (300795176).
  3-Oxopropanoate => Acetyl-CoA. 3-Oxopropanoate + CoA + NADP+ <=> Acetyl-CoA + CO2 + NADPH + H+ (R00706, EC 1.2.1.18). Catalysed by malonate-semialdehyde dehydrogenase (acetylating) / methylmalonate-semialdehyde dehydrogenase: PFLUO_LOCUS8852.
  Glycerone phosphate => D-Glyceraldehyde 3-phosphate. D-Glyceraldehyde 3-phosphate <=> Glycerone phosphate (R01015, EC 5.3.1.1). Catalysed by triosephosphate isomerase (TIM): PFLUO_LOCUS3907 (300789683), PFLUO_LOCUS5081 (300790988).
  myo-Inositol => D-Glucuronate. myo-Inositol + Oxygen <=> D-Glucuronate + H2O (R01184, EC 1.13.99.1). Catalysed by inositol oxygenase: PFLUO_LOCUS3806 (300789571).
  myo-Inositol => 1-Phosphatidyl-D-myo-inositol. CDP-diacylglycerol + myo-Inositol <=> CMP + 1-Phosphatidyl-D-myo-inositol (R01802, EC 2.7.8.11). Catalysed by CDP-diacylglycerol--inositol 3-phosphatidyltransferase: PFLUO_LOCUS1075 (300786537).
  1-Phosphatidyl-D-myo-inositol => 1-Phosphatidyl-1D-myo-inositol 3-phosphate. ATP + 1-Phosphatidyl-D-myo-inositol <=> ADP + 1-Phosphatidyl-1D-myo-inositol 3-phosphate (R03362, EC 2.7.1.137). Catalysed by phosphatidylinositol 3-kinase: PFLUO_LOCUS6328 (300792372).
  1-Phosphatidyl-D-myo-inositol 4,5-bisphosphate => 1-Phosphatidyl-1D-myo-inositol 4-phosphate. 1-Phosphatidyl-D-myo-inositol 4,5-bisphosphate + H2O <=> 1-Phosphatidyl-1D-myo-inositol 4-phosphate + Orthophosphate (R04404, EC 3.1.3.36). Catalysed by inositol polyphosphate 5-phosphatase INPP5B/F: PFLUO_LOCUS6220 (300792253); synaptojanin: PFLUO_LOCUS1975 (300787536).
  1-Phosphatidyl-1D-myo-inositol 3-phosphate => 1-Phosphatidyl-1D-myo-inositol 3,5-bisphosphate. ATP + 1-Phosphatidyl-1D-myo-inositol 3-phosphate <=> ADP + 1-Phosphatidyl-1D-myo-inositol 3,5-bisphosphate (R05802, EC 2.7.1.150). Catalysed by 1-phosphatidylinositol-3-phosphate 5-kinase: PFLUO_LOCUS4311 (300790133).
  Phosphatidylinositol-3,4,5-trisphosphate => 1-Phosphatidyl-1D-myo-inositol 3,4-bisphosphate. Phosphatidylinositol-3,4,5-trisphosphate + H2O <=> 1-Phosphatidyl-1D-myo-inositol 3,4-bisphosphate + Orthophosphate (R09827, EC 3.1.3.36). Catalysed by inositol polyphosphate 5-phosphatase INPP5B/F: PFLUO_LOCUS6220; synaptojanin: PFLUO_LOCUS1975.
  1-Phosphatidyl-1D-myo-inositol 3,5-bisphosphate => 1-Phosphatidyl-1D-myo-inositol 3-phosphate. 1-Phosphatidyl-1D-myo-inositol 3,5-bisphosphate + H2O <=> 1-Phosphatidyl-1D-myo-inositol 3-phosphate + Orthophosphate (R12124, EC 3.1.3.-). Catalysed by phosphatidylinositol 3,5-bisphosphate 5-phosphatase: PFLUO_LOCUS7524 (300793701).
  1-Phosphatidyl-1D-myo-inositol 4-phosphate => 1-Phosphatidyl-D-myo-inositol. 1-Phosphatidyl-1D-myo-inositol 4-phosphate + H2O <=> 1-Phosphatidyl-D-myo-inositol + Orthophosphate (R11680, EC 3.1.3.-). Catalysed by phosphatidylinositol 4-phosphatase: PFLUO_LOCUS8013 (300794245).
  myo-Inositol 4-phosphate => myo-Inositol. myo-Inositol 4-phosphate + H2O <=> myo-Inositol + Orthophosphate (R01186, EC 3.1.3.25). Catalysed by myo-inositol-1(or 4)-monophosphatase: PFLUO_LOCUS5232, PFLUO_LOCUS854.
  D-myo-Inositol 1,4,5-trisphosphate => 1D-myo-Inositol 1,4,5,6-tetrakisphosphate. ATP + D-myo-Inositol 1,4,5-trisphosphate <=> ADP + 1D-myo-Inositol 1,4,5,6-tetrakisphosphate (R05800, EC 2.7.1.151). Catalysed by inositol-polyphosphate multikinase: PFLUO_LOCUS5206.
  1D-myo-Inositol 1,4,5,6-tetrakisphosphate => 1D-myo-Inositol 1,3,4,5,6-pentakisphosphate. ATP + 1D-myo-Inositol 1,4,5,6-tetrakisphosphate <=> ADP + 1D-myo-Inositol 1,3,4,5,6-pentakisphosphate (R05801, EC 2.7.1.151). Catalysed by inositol-polyphosphate multikinase: PFLUO_LOCUS5206.
  Phytic acid => 1-Diphosinositol pentakisphosphate. ATP + Phytic acid <=> ADP + 1-Diphosinositol pentakisphosphate (R05799, EC 2.7.4.24). Catalysed by inositol-hexakisphosphate/diphosphoinositol-pentakisphosphate 1-kinase: PFLUO_LOCUS851 (300794796).
  1-Diphosinositol pentakisphosphate => 1D-myo-Inositol 1,5-bis(diphosphate) 2,3,4,6-tetrakisphosphate. ATP + 1-Diphosinositol pentakisphosphate <=> ADP + 1D-myo-Inositol 1,5-bis(diphosphate) 2,3,4,6-tetrakisphosphate (R10548, EC 2.7.4.21). Catalysed by inositol-hexakisphosphate 5-kinase: PFLUO_LOCUS5057 (300790961).
  Phytic acid => 5-PP-InsP5. ATP + Phytic acid <=> ADP + 5-PP-InsP5 (R09087, EC 2.7.4.21). Catalysed by inositol-hexakisphosphate 5-kinase: PFLUO_LOCUS5057.
  5-PP-InsP5 => 1D-myo-Inositol 1,5-bis(diphosphate) 2,3,4,6-tetrakisphosphate. ATP + 5-PP-InsP5 <=> ADP + 1D-myo-Inositol 1,5-bis(diphosphate) 2,3,4,6-tetrakisphosphate (R08964, EC 2.7.4.24). Catalysed by inositol-hexakisphosphate/diphosphoinositol-pentakisphosphate 1-kinase: PFLUO_LOCUS851.
  D-Glucose 6-phosphate <=> 1D-myo-Inositol 3-phosphate (R07324, EC 5.5.1.4). Catalysed by myo-inositol-1-phosphate synthase: PFLUO_LOCUS7116 (300793248).
  1D-chiro-Inositol <=> 1-Keto-D-chiro-inositol. 1D-chiro-Inositol + NAD+ <=> 1-Keto-D-chiro-inositol + NADH + H+ (R09951, EC 1.1.1.369). Catalysed by myo-inositol 2-dehydrogenase / D-chiro-inositol 1-dehydrogenase: PFLUO_LOCUS3808.

Name of this pathway: Inositol phosphate metabolism - Penicillium psychrofluorescens
KEGG pathway ppsf00562
Class: Metabolism > Carbohydrate metabolism
